A KEGG organism pathway
Organism: Streptomyces argyrophylli (Prokaryotes > Bacteria > Actinomycetota > Streptomyces)
The steps and any description are KEGG's general ones. This genome's genes are matched to them by orthology.

Reactions:
L-Glutamate => gamma-L-Glutamyl-L-cysteine. ATP + L-Glutamate + L-Cysteine <=> ADP + Orthophosphate + gamma-L-Glutamyl-L-cysteine (R00894, EC 6.3.2.2). Catalysed by glutamate---cysteine ligase: egtA (HKX69_03440); glutamate---cysteine ligase / carboxylate-amine ligase: HKX69_07735, HKX69_32355.
5-Oxoproline => L-Glutamate. ATP + 5-Oxoproline + 2 H2O <=> ADP + Orthophosphate + L-Glutamate (R00251, EC 3.5.2.9). Catalysed by 5-oxoprolinase (ATP-hydrolysing): HKX69_29240; 5-oxoprolinase (ATP-hydrolysing) subunit A: HKX69_29185.
Glutathione => Glutathione disulfide. Hydrogen peroxide + 2 Glutathione <=> Glutathione disulfide + 2 H2O (R00274, EC 1.11.1.9). Catalysed by glutathione peroxidase: HKX69_19685.
Glutathione => Cys-Gly + L-Glutamate. Glutathione + H2O <=> Cys-Gly + L-Glutamate (R00494, EC 3.4.19.13). Catalysed by gamma-glutamyltranspeptidase / glutathione hydrolase: HKX69_06045, ggt (HKX69_06120).
Cys-Gly => Glycine + L-Cysteine. Cys-Gly + H2O <=> L-Cysteine + Glycine (R00899, EC 3.4.11.1, 3.4.11.2). Catalysed by leucyl aminopeptidase: HKX69_25050; aminopeptidase N: pepN (HKX69_22745), pepN (HKX69_22835), pepN (HKX69_25880).
Glutathione + L-Amino acid => (5-L-Glutamyl)-L-amino acid + Cys-Gly. Glutathione + L-Amino acid <=> Cys-Gly + (5-L-Glutamyl)-L-amino acid (R01262, EC 2.3.2.2). Catalysed by gamma-glutamyltranspeptidase / glutathione hydrolase: HKX69_06045, ggt.
R-S-Glutathione => R-S-Cysteinylglycine + L-Glutamate. R-S-Glutathione + H2O <=> R-S-Cysteinylglycine + L-Glutamate (R03916, EC 2.3.2.2). Catalysed by gamma-glutamyltranspeptidase / glutathione hydrolase: HKX69_06045, ggt.
R-S-Cysteinylglycine => S-Substituted L-cysteine + Glycine. R-S-Cysteinylglycine + H2O <=> S-Substituted L-cysteine + Glycine (R04951, EC 3.4.11.1, 3.4.11.2). Catalysed by leucyl aminopeptidase: HKX69_25050; aminopeptidase N: pepN.
NADP+ => NADPH. Isocitrate + NADP+ <=> 2-Oxoglutarate + CO2 + NADPH + H+ (R00267, EC 1.1.1.42). Catalysed by isocitrate dehydrogenase: HKX69_03935.
NADP+ => NADPH. 6-Phospho-D-gluconate + NADP+ <=> D-Ribulose 5-phosphate + CO2 + NADPH + H+ (R01528, EC 1.1.1.44). Catalysed by 6-phosphogluconate dehydrogenase: gndA (HKX69_03735), gnd (HKX69_04910), gnd (HKX69_17375).
NADP+ => NADPH. beta-D-Glucose 6-phosphate + NADP+ <=> D-Glucono-1,5-lactone 6-phosphate + NADPH + H+ (R02736, EC 1.1.1.363, 1.1.1.49). Catalysed by glucose-6-phosphate 1-dehydrogenase: HKX69_04895, HKX69_26405.
L-Ornithine => Putrescine. L-Ornithine <=> Putrescine + CO2 (R00670, EC 4.1.1.17). Catalysed by ornithine decarboxylase: HKX69_07785.
Putrescine => Spermidine. S-Adenosylmethioninamine + Putrescine <=> 5'-Methylthioadenosine + Spermidine (R01920, EC 2.5.1.16). Catalysed by spermidine synthase: HKX69_16230.
Cadaverine => Aminopropylcadaverine. S-Adenosylmethioninamine + Cadaverine <=> 5'-Methylthioadenosine + Aminopropylcadaverine (R08359, EC 2.5.1.16). Catalysed by spermidine synthase: HKX69_16230.

Name of this pathway: Glutathione metabolism - Streptomyces argyrophylli
KEGG pathway sarg00480
Class: Metabolism > Metabolism of other amino acids
